L-methionine biosynthesis via salvage pathway in Serendipita indica DSM 11827

Class: Amino-acid biosynthesis. Proteins placed by automatic annotation (unreviewed entries).

Sub-pathway: S-methyl-5-thio-alpha-D-ribose 1-phosphate from S-methyl-5'-thioadenosine (phosphorylase route)
Step 1 of 1: S-methyl-5'-thioadenosine phosphorylase (EC 2.4.2.28). Genes: PIIN_03564 (G4TE93)
  S-methyl-5'-thioadenosine + phosphate = 5-(methylsulfanyl)-alpha-D-ribose 1-phosphate + adenine [RHEA:11852]

Sub-pathway: L-methionine from S-methyl-5-thio-alpha-D-ribose 1-phosphate
Step 2 of 6: methylthioribulose 1-phosphate dehydratase (EC 4.2.1.109). Genes: MDE1 (PIIN_09530, G4TW47)
  5-(methylsulfanyl)-D-ribulose 1-phosphate = 5-methylsulfanyl-2,3-dioxopentyl phosphate + H2O [RHEA:15549]
Step 5 of 6: acireductone dioxygenase (Fe(2+)-requiring) (EC 1.13.11.54); acireductone dioxygenase (Ni(2+)-requiring) (EC 1.13.11.53). Genes: ADI1 (PIIN_08295, G4TSP6)
  1,2-dihydroxy-5-(methylsulfanyl)pent-1-en-3-one + O2 = 4-methylsulfanyl-2-oxobutanoate + formate + 2 H(+) [RHEA:24504]
  1,2-dihydroxy-5-(methylsulfanyl)pent-1-en-3-one + O2 = 3-(methylsulfanyl)propanoate + CO + formate + 2 H(+) [RHEA:14161]
